A KEGG organism pathway
Organism: Alteromonas marina (Prokaryotes > Bacteria > other Gammaproteobacteria > Alteromonas)
Projected from a reference pathway through KEGG orthologs, so not all of it need apply to this organism.
Only part of this genome's gene assignments is listed here.

[Reactions]
* Phenylpyruvate <=> L-Phenylalanine. L-Phenylalanine + 2-Oxoglutarate <=> Phenylpyruvate + L-Glutamate (R00694, EC 2.6.1.1, 2.6.1.9). Catalysed by aspartate aminotransferase: ACI7YQ_10695; histidinol-phosphate aminotransferase: ACI7YQ_11050, hisC (ACI7YQ_12355), ACI7YQ_15810.
* Phenylpyruvate => 2-Hydroxyphenylacetate. Phenylpyruvate + Oxygen <=> 2-Hydroxyphenylacetate + CO2 (R01372, EC 1.13.11.27). Catalysed by 4-hydroxyphenylpyruvate dioxygenase: hppD (ACI7YQ_07240).
* D-Phenylalanine <=> Phenylpyruvate. D-Phenylalanine + 2-Oxoglutarate <=> Phenylpyruvate + D-Glutamate (R01582, EC 2.6.1.21). Catalysed by D-alanine transaminase: ACI7YQ_10810.
* 2-Phenylacetamide => Phenylacetic acid. 2-Phenylacetamide + H2O <=> Phenylacetic acid + Ammonia (R02540, EC 3.5.1.4). Catalysed by amidase: ACI7YQ_07435, ACI7YQ_18650.
* L-Phenylalanine => 2-Phenylacetamide. L-Phenylalanine + Oxygen <=> 2-Phenylacetamide + CO2 (R00698, EC 1.11.1.21). Catalysed by catalase-peroxidase: katG (ACI7YQ_15770).
* L-Phenylalanine => L-Tyrosine. Tetrahydrobiopterin + L-Phenylalanine + Oxygen <=> Dihydrobiopterin + L-Tyrosine + H2O (R01795, EC 1.14.16.1). Catalysed by phenylalanine-4-hydroxylase: phhA (ACI7YQ_05285).

Name of this pathway: Phenylalanine metabolism - Alteromonas marina
KEGG pathway amab00360
Class: Metabolism > Amino acid metabolism
